# RNA processing > RNA modification > methylthiolation > tRNA methylthiotransferase

Organism: Carpinus fangiana
Source: MapMan bin assignment (PLAZA 5.0)

Genes assigned to this bin (1):
- Cfa012938

Identifier: 16.5.6.1
Parent bin: RNA processing > RNA modification > methylthiolation
